CDP-diacylglycerol biosynthesis in Enterococcus cecorum DSM 20682 = ATCC 43198

Class: Phospholipid metabolism. Proteins placed by automatic annotation (unreviewed entries).

Sub-pathway: CDP-diacylglycerol from sn-glycerol 3-phosphate
Step 3 of 3: phosphatidate cytidylyltransferase (EC 2.7.7.41). Genes: OMO_00750 (S1R6C2)
  a 1,2-diacyl-sn-glycero-3-phosphate + CTP + H(+) = a CDP-1,2-diacyl-sn-glycerol + diphosphate [RHEA:16229]
